Lycopene catabolism

Organism: Panicum hallii var. hallii ("HAL2")
Source: Plant Reactome R-PHH-9609352; GO: lycopene catabolic process (GO:1901176)

Inferred computationally, by protein orthology, from the curated rice pathway; names of forms and residue numbers follow that pathway's proteins.

Parent pathway: Secondary metabolism

Steps (the source gives no order):

Step 1: 4,8,13-trimethylhexadeca-heptaenedial biosynthesis from lycopene
Inputs: trans-lycopene + O2
Outputs: pseudoionone + 4,8,13-trimethylhexadeca-heptaenedial
Takes place in: plastid stroma
Where:
  trans-lycopene = lycopene

Step 2: 4,9,13-trimethyltetradeca-2,4,6,8,10,12-hexaene-1,14-dial biosynthesis from lycopene
Inputs: trans-lycopene + O2
Outputs: pseudoionone + 4,9,13-trimethyltetradeca-2,4,6,8,10,12-hexaene-1,14-dial
Takes place in: plastid stroma

Step 3: 4,9-dimethyldodeca-2,4,6,8,10-pentaene-1,12-dial biosynthesis from lycopene
Inputs: trans-lycopene + O2
Outputs: pseudoionone + 4,9-dimethyldodeca-2,4,6,8,10-pentaene-1,12-dial
Takes place in: plastid stroma
Catalyst: GQ55_3G488600 [cytosol], carotenoid dioxygenase activity
Where:
  4,9-dimethyldodeca-2,4,6,8,10-pentaene-1,12-dial = 4,9-dimethyldodeca-2,4,6,8,10-pentaenedial

Genes (1): GQ55_3G488600